D-Amino acid metabolism - Bacillus bombysepticus
KEGG pathway bby00470
Organism: Bacillus bombysepticus (Prokaryotes > Bacteria > Bacilli > Bacillus)
Derived from the reference map by orthology, which does not show that the pathway is active here.
Class: Metabolism > Metabolism of other amino acids

## Reactions
  D-Ornithine <=> 5-Amino-2-oxopentanoic acid. D-Ornithine + 2-Oxo acid <=> 5-Amino-2-oxopentanoic acid + D-Amino acid (R02459, EC 2.6.1.21). Catalysed by D-alanine transaminase: CY96_25210, CY96_10175.
  D-Arginine <=> 5-Guanidino-2-oxopentanoate. D-Arginine + 2-Oxo acid <=> 5-Guanidino-2-oxopentanoate + D-Amino acid (R02924, EC 2.6.1.21). Catalysed by D-alanine transaminase: CY96_25210, CY96_10175.
  L-Arginine <=> D-Arginine (R00567, EC 5.1.1.10). Catalysed by amino-acid racemase: CY96_22920, CY96_10015.
  L-Alanine <=> D-Alanine (R00401, EC 5.1.1.1). Catalysed by alanine racemase: CY96_00435, CY96_09415.
  D-Alanine <=> Pyruvate. D-Alanine + 2-Oxoglutarate <=> Pyruvate + D-Glutamate (R01148, EC 2.6.1.21). Catalysed by D-alanine transaminase: CY96_25210, CY96_10175.
  D-Alanine => D-Alanyl-D-alanine. ATP + 2 D-Alanine <=> ADP + Orthophosphate + D-Alanyl-D-alanine (R01150, EC 6.3.2.4). Catalysed by D-alanine-D-alanine ligase: ddl (CY96_00400), CY96_11810.
  D-Alanine <=> Pyruvate. D-Amino acid + Pyruvate <=> 2-Oxo acid + D-Alanine (R01344, EC 2.6.1.21). Catalysed by D-alanine transaminase: CY96_25210, CY96_10175.
  D-Alanine => O-D-Alanyl-poly(ribitol phosphate). ATP + D-Alanine + Poly(ribitol phosphate) <=> AMP + Diphosphate + O-D-Alanyl-poly(ribitol phosphate) (R02718, EC 6.1.1.13). Catalysed by D-alanine--poly(phosphoribitol) ligase subunit 1: CY96_06025, CY96_29635; D-alanine--poly(phosphoribitol) ligase subunit 2: CY96_06015.
  L-Aspartate <=> D-Aspartate (R00491, EC 5.1.1.13). Catalysed by aspartate racemase: CY96_11945.
  L-Glutamine <=> D-Glutamine (R00579, EC 5.1.1.10). Catalysed by amino-acid racemase: CY96_22920, CY96_10015.
  D-Glutamine => D-Glutamate. D-Glutamine + H2O <=> D-Glutamate + Ammonia (R01579, EC 3.5.1.2). Catalysed by glutaminase: CY96_01560, CY96_14530; phosphoribosylformylglycinamidine synthase subunit PurQ / glutaminase: CY96_00805.
  D-Glutamate => UDP-N-acetylmuramoyl-L-alanyl-D-glutamate. ATP + UDP-N-acetylmuramoyl-L-alanine + D-Glutamate <=> ADP + Orthophosphate + UDP-N-acetylmuramoyl-L-alanyl-D-glutamate (R02783, EC 6.3.2.9). Catalysed by UDP-N-acetylmuramoylalanine--D-glutamate ligase: murD (CY96_18640).
  N-Acetyl-D-glutamate <=> N-Acetyl-L-glutamate (R13097, EC 5.1.1.25). Catalysed by L-Ala-D/L-Glu epimerase / N-acetyl-D-glutamate racemase: CY96_13030.
  L-Glutamate <=> D-Glutamate (R00260, EC 5.1.1.3). Catalysed by glutamate racemase: CY96_21625.
  L-Serine <=> D-Serine (R00589, EC 5.1.1.10). Catalysed by amino-acid racemase: CY96_22920, CY96_10015.
  D-Serine <=> Pyruvate. D-Serine <=> Pyruvate + Ammonia (R00221, EC 4.3.1.18). Catalysed by D-serine dehydratase: CY96_08105, CY96_29240.
  L-Ornithine <=> D-Ornithine (R00672, EC 5.1.1.10). Catalysed by amino-acid racemase: CY96_22920, CY96_10015.
  D-Phenylalanine <=> Phenylpyruvate. D-Phenylalanine + 2-Oxoglutarate <=> Phenylpyruvate + D-Glutamate (R01582, EC 2.6.1.21). Catalysed by D-alanine transaminase: CY96_25210, CY96_10175.
  L-Cysteine <=> D-Cysteine (R00903, EC 5.1.1.10). Catalysed by amino-acid racemase: CY96_22920, CY96_10015.
  D-Cysteine => Pyruvate. D-Cysteine + H2O <=> Hydrogen sulfide + Ammonia + Pyruvate (R01874, EC 4.4.1.15). Catalysed by D-cysteine desulfhydrase: CY96_14940.
  L-Proline <=> D-Proline (R01255, EC 5.1.1.4). Catalysed by proline racemase: CY96_03725, CY96_12940.
  LL-2,6-Diaminoheptanedioate <=> meso-2,6-Diaminoheptanedioate (R02735, EC 5.1.1.7). Catalysed by diaminopimelate epimerase: CY96_23850.
  meso-2,6-Diaminoheptanedioate => L-Lysine. meso-2,6-Diaminoheptanedioate <=> L-Lysine + CO2 (R00451, EC 4.1.1.20). Catalysed by diaminopimelate decarboxylase: CY96_06265.
  L-Lysine <=> D-Lysine (R00460, EC 5.1.1.10). Catalysed by amino-acid racemase: CY96_22920, CY96_10015.
  D-Lysine => 6-Amino-2-oxohexanoate. D-Lysine + 2-Oxo acid <=> 6-Amino-2-oxohexanoate + D-Amino acid (R02851, EC 2.6.1.21). Catalysed by D-alanine transaminase: CY96_25210, CY96_10175.
